L-histidine biosynthesis in Amycolatopsis cihanbeyliensis

Class: Amino-acid biosynthesis. Proteins placed by automatic annotation (unreviewed entries).

Sub-pathway: L-histidine from 5-phospho-alpha-D-ribose 1-diphosphate
Step 1 of 9: ATP phosphoribosyltransferase (EC 2.4.2.17). Genes: hisG (FB471_0401, A0A542DCF7)
  1-(5-phospho-beta-D-ribosyl)-ATP + diphosphate = 5-phospho-alpha-D-ribose 1-diphosphate + ATP [RHEA:18473]
Step 2 of 9: phosphoribosyl-ATP diphosphatase (EC 3.6.1.31). Genes: hisE (FB471_0402, A0A542DCG9)
  1-(5-phospho-beta-D-ribosyl)-ATP + H2O = 1-(5-phospho-beta-D-ribosyl)-5'-AMP + diphosphate + H(+) [RHEA:22828]
Step 3 of 9: phosphoribosyl-AMP cyclohydrolase (EC 3.5.4.19); phosphoribosyl-ATP diphosphatase (EC 3.6.1.31). Genes: hisI (FB471_1806, A0A542DG83)
  1-(5-phospho-beta-D-ribosyl)-5'-AMP + H2O = 1-(5-phospho-beta-D-ribosyl)-5-[(5-phospho-beta-D-ribosylamino)methylideneamino]imidazole-4-carboxamide [RHEA:20049]
  1-(5-phospho-beta-D-ribosyl)-ATP + H2O = 1-(5-phospho-beta-D-ribosyl)-5'-AMP + diphosphate + H(+) [RHEA:22828]
Step 4 of 9: 1-(5-phosphoribosyl)-5-[(5-phosphoribosylamino)methylideneamino]imidazole-4-carboxamide isomerase (EC 5.3.1.16). Genes: hisA (FB471_1814, A0A542DG89)
  1-(5-phospho-beta-D-ribosyl)-5-[(5-phospho-beta-D-ribosylamino)methylideneamino]imidazole-4-carboxamide = 5-[(5-phospho-1-deoxy-D-ribulos-1-ylimino)methylamino]-1-(5-phospho-beta-D-ribosyl)imidazole-4-carboxamide [RHEA:15469]
Step 5 of 9: imidazole glycerol-phosphate synthase (EC 4.3.2.10). Genes: hisF (FB471_1808, A0A542DGC7)
  5-[(5-phospho-1-deoxy-D-ribulos-1-ylimino)methylamino]-1-(5-phospho-beta-D-ribosyl)imidazole-4-carboxamide + L-glutamine = D-erythro-1-(imidazol-4-yl)glycerol 3-phosphate + 5-amino-1-(5-phospho-beta-D-ribosyl)imidazole-4-carboxamide + L-glutamate + H(+) [RHEA:24793]
Step 5 of 9: imidazole glycerol-phosphate synthase (EC 4.3.2.10); glutaminase (EC 3.5.1.2). Genes: hisH (FB471_1815, A0A542DG86)
  5-[(5-phospho-1-deoxy-D-ribulos-1-ylimino)methylamino]-1-(5-phospho-beta-D-ribosyl)imidazole-4-carboxamide + L-glutamine = D-erythro-1-(imidazol-4-yl)glycerol 3-phosphate + 5-amino-1-(5-phospho-beta-D-ribosyl)imidazole-4-carboxamide + L-glutamate + H(+) [RHEA:24793]
  L-glutamine + H2O = L-glutamate + NH4(+) [RHEA:15889]
Step 6 of 9: imidazoleglycerol-phosphate dehydratase (EC 4.2.1.19). Genes: hisB (FB471_1831, A0A542DGE1)
  D-erythro-1-(imidazol-4-yl)glycerol 3-phosphate = 3-(imidazol-4-yl)-2-oxopropyl phosphate + H2O [RHEA:11040]
Step 7 of 9: histidinol-phosphate transaminase (EC 2.6.1.9). Genes: hisC (FB471_1832, A0A542DGA7)
  L-histidinol phosphate + 2-oxoglutarate = 3-(imidazol-4-yl)-2-oxopropyl phosphate + L-glutamate [RHEA:23744]
Step 8 of 9: histidinol-phosphatase (EC 3.1.3.15); inositol-phosphate phosphatase (EC 3.1.3.25). Genes: FB471_4577 (A0A542DNU8)
  L-histidinol phosphate + H2O = L-histidinol + phosphate [RHEA:14465]
  a myo-inositol phosphate + H2O = myo-inositol + phosphate [RHEA:24056]
Step 9 of 9: histidinol dehydrogenase (EC 1.1.1.23). Genes: hisD (FB471_1833, A0A542DGC0)
  L-histidinol + 2 NAD(+) + H2O = L-histidine + 2 NADH + 3 H(+) [RHEA:20641]
